Organism: Salvia bowleyana
Source: MapMan bin assignment (PLAZA 5.0)

Genes assigned to this bin (1):
- SalBow2G0957

MapMan bin: RNA processing > pre-mRNA splicing > spliceosome-associated non-snRNP MOS4-associated complex (MAC) > associated components > component Prp17
Identifier: 16.2.5.2.11
Parent bin: RNA processing > pre-mRNA splicing > spliceosome-associated non-snRNP MOS4-associated complex (MAC) > associated components
